Folate biosynthesis - Actinomadura welshii
KEGG pathway aws00790
Organism: Actinomadura welshii (Prokaryotes > Bacteria > Actinomycetota > Actinomadura)
Genes are placed on KEGG's reference pathway by orthology. The organism may not use every step.
Class: Metabolism > Metabolism of cofactors and vitamins

[Tetrahydrofolate biosynthesis, GTP => THF (module M00126, partly present)]
1) GTP => Formamidopyrimidine nucleoside triphosphate. GTP + H2O <=> Formamidopyrimidine nucleoside triphosphate (R00428, EC 3.5.4.16). Catalysed by GTP cyclohydrolase IA: folE (ACN3XK_59245), folE (ACN3XK_60035).
2) Formamidopyrimidine nucleoside triphosphate => 2,5-Diaminopyrimidine nucleoside triphosphate. Formamidopyrimidine nucleoside triphosphate + H2O <=> 2,5-Diaminopyrimidine nucleoside triphosphate + Formate (R05046, EC 3.5.4.16). Catalysed by GTP cyclohydrolase IA: folE.
3) 2,5-Diaminopyrimidine nucleoside triphosphate <=> 2,5-Diamino-6-(5'-triphosphoryl-3',4'-trihydroxy-2'-oxopentyl)-amino-4-oxopyrimidine (R05048, EC 3.5.4.16). Catalysed by GTP cyclohydrolase IA: folE.
4) 2,5-Diamino-6-(5'-triphosphoryl-3',4'-trihydroxy-2'-oxopentyl)-amino-4-oxopyrimidine => 7,8-Dihydroneopterin 3'-triphosphate. 7,8-Dihydroneopterin 3'-triphosphate + H2O <=> 2,5-Diamino-6-(5'-triphosphoryl-3',4'-trihydroxy-2'-oxopentyl)-amino-4-oxopyrimidine (R04639, EC 3.5.4.16). Catalysed by GTP cyclohydrolase IA: folE.
5) 7,8-Dihydroneopterin 3'-triphosphate => Dihydroneopterin phosphate. Reaction R04638. No gene is listed for this step.
6) Dihydroneopterin phosphate => 7,8-Dihydroneopterin. Reaction R04621. No gene is listed for this step.
Alternative to steps 5-6: 7,8-Dihydroneopterin 3'-triphosphate => 7,8-Dihydroneopterin. 7,8-Dihydroneopterin 3'-triphosphate + 3 H2O <=> 7,8-Dihydroneopterin + 3 Orthophosphate (R04620, EC 3.1.3.1). Catalysed by alkaline phosphatase D: ACN3XK_22605, ACN3XK_56995.
7) 7,8-Dihydroneopterin => 6-(Hydroxymethyl)-7,8-dihydropterin. 7,8-Dihydroneopterin <=> Glycolaldehyde + 6-(Hydroxymethyl)-7,8-dihydropterin (R03504, EC 4.1.2.25). Catalysed by 7,8-dihydroneopterin aldolase/epimerase/oxygenase: folB (ACN3XK_59230), folB (ACN3XK_60020).
8) 6-(Hydroxymethyl)-7,8-dihydropterin => 6-Hydroxymethyl-7,8-dihydropterin diphosphate. ATP + 6-(Hydroxymethyl)-7,8-dihydropterin <=> AMP + 6-Hydroxymethyl-7,8-dihydropterin diphosphate (R03503, EC 2.7.6.3). Catalysed by 2-amino-4-hydroxy-6-hydroxymethyldihydropteridine diphosphokinase: folK (ACN3XK_59225), folK (ACN3XK_60015).
9) From the product of step 7: 6-(Hydroxymethyl)-7,8-dihydropterin => Dihydropteroate. 6-(Hydroxymethyl)-7,8-dihydropterin + 4-Aminobenzoate <=> Dihydropteroate + H2O (R03066, EC 2.5.1.15). Catalysed by dihydropteroate synthase: folP (ACN3XK_27540), folP (ACN3XK_59240), folP (ACN3XK_60030).
10) From the product of step 8: 6-Hydroxymethyl-7,8-dihydropterin diphosphate => Dihydropteroate. 6-Hydroxymethyl-7,8-dihydropterin diphosphate + 4-Aminobenzoate <=> Diphosphate + Dihydropteroate (R03067, EC 2.5.1.15). Catalysed by dihydropteroate synthase: folP.
11) Dihydropteroate => Dihydrofolate. ATP + Dihydropteroate + L-Glutamate <=> ADP + Orthophosphate + Dihydrofolate (R02237, EC 6.3.2.12, 6.3.2.17). Catalysed by dihydrofolate synthase / folylpolyglutamate synthase: ACN3XK_17645, ACN3XK_17650, ACN3XK_18265, ACN3XK_18270.
12) Dihydrofolate <=> Tetrahydrofolate. Reaction R00936 or R00939. No gene is listed for this step.

[Molybdenum cofactor biosynthesis, GTP => molybdenum cofactor (module M00880, partly present)]
1) GTP => (8S)-3',8-Cyclo-7,8-dihydroguanosine 5'-triphosphate. GTP + S-Adenosyl-L-methionine + Reduced acceptor <=> (8S)-3',8-Cyclo-7,8-dihydroguanosine 5'-triphosphate + 5'-Deoxyadenosine + L-Methionine + Acceptor (R09394, EC 4.1.99.22). Catalysed by GTP 3',8-cyclase: moaA (ACN3XK_32190), moaA (ACN3XK_33335).
2) (8S)-3',8-Cyclo-7,8-dihydroguanosine 5'-triphosphate => Precursor Z. (8S)-3',8-Cyclo-7,8-dihydroguanosine 5'-triphosphate + H2O <=> Precursor Z + Diphosphate (R11372, EC 4.6.1.17). Catalysed by cyclic pyranopterin monophosphate synthase: moaC (ACN3XK_53365), moaC (ACN3XK_54605).
3) Precursor Z => Molybdopterin. Precursor Z + 2 Thiocarboxy-[sulfur-carrier protein] <=> Molybdopterin + 2 Sulfur-carrier protein (R09395, EC 2.8.1.12). Catalysed by molybdopterin synthase catalytic subunit: ACN3XK_48255, ACN3XK_48835.
4) Molybdopterin => Adenylated molybdopterin. Reaction R09726. No gene is listed for this step.
5) Adenylated molybdopterin => Molybdoenzyme molybdenum cofactor. Adenylated molybdopterin + Molybdate <=> Molybdoenzyme molybdenum cofactor + AMP + H2O (R09735, EC 2.10.1.1). Catalysed by molybdopterin molybdotransferase: glp (ACN3XK_53370), glp (ACN3XK_54610).

[Further reactions]
GTP => 2,5-Diamino-6-(5-phospho-D-ribosylamino)pyrimidin-4(3H)-one. GTP + 4 H2O <=> Formate + 2,5-Diamino-6-(5-phospho-D-ribosylamino)pyrimidin-4(3H)-one + 2 Orthophosphate (R00425, EC 3.5.4.25). Catalysed by GTP cyclohydrolase II: ribA (ACN3XK_19895), ribA (ACN3XK_22170); 3,4-dihydroxy 2-butanone 4-phosphate synthase / GTP cyclohydrolase II: ACN3XK_38900, ACN3XK_40670.
7,8-Dihydroneopterin => 7,8-Dihydroxanthopterin. 7,8-Dihydroneopterin + Oxygen <=> 7,8-Dihydroxanthopterin + Formate + Glycolaldehyde (R11037, EC 1.13.11.81). Catalysed by 7,8-dihydroneopterin aldolase/epimerase/oxygenase: folB.
7,8-Dihydroneopterin <=> 7,8-Dihydromonapterin (R11073, EC 5.1.99.8). Catalysed by 7,8-dihydroneopterin aldolase/epimerase/oxygenase: folB.
4-(beta-D-Ribofuranosyl)aniline 5'-phosphate + 6-Hydroxymethyl-7,8-dihydropterin diphosphate => N-[(7,8-Dihydropterin-6-yl)methyl]-4-(beta-D-ribofuranosyl)aniline 5'-phosphate. 6-Hydroxymethyl-7,8-dihydropterin diphosphate + 4-(beta-D-Ribofuranosyl)aniline 5'-phosphate <=> N-[(7,8-Dihydropterin-6-yl)methyl]-4-(beta-D-ribofuranosyl)aniline 5'-phosphate + Diphosphate (R10339, EC 2.5.1.105). Catalysed by 7,8-dihydropterin-6-yl-methyl-4-(beta-D-ribofuranosyl)aminobenzene 5'-phosphate synthase: ACN3XK_61680, ACN3XK_62160, ACN3XK_67295.
Tetrahydrofolate <=> THF-L-glutamate. ATP + Tetrahydrofolate + L-Glutamate <=> ADP + Orthophosphate + THF-L-glutamate (R00942, EC 6.3.2.17). Catalysed by dihydrofolate synthase / folylpolyglutamate synthase: ACN3XK_17645, ACN3XK_17650, ACN3XK_18265, ACN3XK_18270.
4a-Hydroxytetrahydrobiopterin => Dihydrobiopterin. 4a-Hydroxytetrahydrobiopterin <=> Dihydrobiopterin + H2O (R04734, EC 4.2.1.96). Catalysed by 4a-hydroxytetrahydrobiopterin dehydratase: ACN3XK_31325, ACN3XK_31450.
Chorismate => 4-Amino-4-deoxychorismate. Chorismate + L-Glutamine <=> 4-Amino-4-deoxychorismate + L-Glutamate (R01716, EC 2.6.1.85). Catalysed by para-aminobenzoate synthetase: pabB (ACN3XK_49215), pabB (ACN3XK_49340).
5-Phospho-alpha-D-ribose 1-diphosphate + 4-Hydroxybenzoate => 4-(beta-D-Ribofuranosyl)phenol 5'-phosphate. 5-Phospho-alpha-D-ribose 1-diphosphate + 4-Hydroxybenzoate <=> 4-(beta-D-Ribofuranosyl)phenol 5'-phosphate + CO2 + Diphosphate (R11102, EC 2.4.2.54). Catalysed by beta-ribofuranosylaminobenzene 5'-phosphate synthase: ACN3XK_73085.
THF-polyglutamate <=> THF-polyglutamate. ATP + THF-polyglutamate(n) + L-Glutamate <=> ADP + Orthophosphate + THF-polyglutamate(n+1) (R04241, EC 6.3.2.17). Catalysed by dihydrofolate synthase / folylpolyglutamate synthase: ACN3XK_17645, ACN3XK_17650, ACN3XK_18265, ACN3XK_18270.
